Aminoacyl-tRNA synthetases in Candidatus Nitrosoglobus terrae TAO100

Genome GCF_002356115.1 (Gammaproteobacteria); 22 of 26 orthologous groups present.

- AlaS, Alanyl-tRNA synthetase (COG0013; EC 6.1.1.7): TAO_RS07190 (WP_096527272.1, 873 aa)
- ArgS, Arginyl-tRNA synthetase (COG0018; EC 6.1.1.19): TAO_RS00055 (WP_096526054.1, 585 aa)
- AspS, Aspartyl-tRNA synthetase (COG0173; EC 6.1.1.12): TAO_RS08965 (WP_096527583.1, 593 aa)
- CysS, Cysteinyl-tRNA synthetase (COG0215; EC 6.1.1.16): TAO_RS04315 (WP_096526783.1, 472 aa)
- GatA, Asp-tRNAAsn/Glu-tRNAGln amidotransferase A subunit or related amidase (COG0154; EC 6.3.5.7): TAO_RS02835 (WP_096526524.1, 483 aa)
- GatB, Asp-tRNAAsn/Glu-tRNAGln amidotransferase B subunit (COG0064): TAO_RS08205 (WP_096527447.1, 478 aa)
- GatC, Asp-tRNAAsn/Glu-tRNAGln amidotransferase C subunit (COG0721): TAO_RS02840 (WP_096526525.1, 95 aa)
- GlyS, Glycyl-tRNA synthetase beta subunit (COG0751; EC 6.1.1.14): TAO_RS00760 (WP_096526179.1, 692 aa)
- GlyQ, Glycyl-tRNA synthetase alpha subunit (COG0752; EC 6.1.1.14): TAO_RS00755 (WP_096526178.1, 316 aa)
- HisS, Histidyl-tRNA synthetase (COG0124; EC 6.1.1.21): TAO_RS07300 (WP_172419111.1, 427 aa)
- IleS, Isoleucyl-tRNA synthetase (COG0060; EC 6.1.1.5): TAO_RS04190 (WP_096526761.1, 940 aa)
- LeuS, Leucyl-tRNA synthetase (COG0495; EC 6.1.1.4): TAO_RS02705 (WP_096526499.1, 819 aa)
- LysU, Lysyl-tRNA synthetase (class II) (COG1190; EC 6.1.1.6): TAO_RS03580 (WP_096526654.1, 500 aa)
- MetG, Methionyl-tRNA synthetase (COG0143; EC 6.1.1.10): TAO_RS05105 (WP_096526915.1, 677 aa)
- PheS, Phenylalanyl-tRNA synthetase alpha subunit (COG0016; EC 6.1.1.20): TAO_RS06860 (WP_096527214.1, 340 aa)
- PheT, Phenylalanyl-tRNA synthetase beta subunit (COG0072; EC 6.1.1.20): TAO_RS06855 (WP_096527213.1, 794 aa)
- ProS, Prolyl-tRNA synthetase (COG0442; EC 6.1.1.15): TAO_RS02435 (WP_096526456.1, 570 aa)
- SerS, Seryl-tRNA synthetase (COG0172; EC 6.1.1.11): TAO_RS00585 (WP_096526147.1, 422 aa)
- TrpS, Tryptophanyl-tRNA synthetase (COG0180; EC 6.1.1.2): TAO_RS00595 (WP_172419024.1, 403 aa)
- TyrS, Tyrosyl-tRNA synthetase (COG0162; EC 6.1.1.1): TAO_RS07255 (WP_096527279.1, 402 aa)
- ThrS, Threonyl-tRNA synthetase (COG0441; EC 6.1.1.3): TAO_RS06880 (WP_096527218.1, 644 aa)
- ValS, Valyl-tRNA synthetase (COG0525; EC 6.1.1.9): TAO_RS06090 (WP_096527084.1, 958 aa)
Not found in this genome: AsnS (COG0017), GRS1 (COG0423), LysS (COG1384), SepRS (COG2024)
